D-alanine biosynthesis in Lampropedia aestuarii

Class: Amino-acid biosynthesis. Proteins placed by automatic annotation (unreviewed entries).

Sub-pathway: D-alanine from L-alanine
Step 1 of 1: alanine racemase (EC 5.1.1.1). Genes: alr (E8K88_13285, A0A4S5BI56)
  L-alanine = D-alanine [RHEA:20249]
